Organism: Oryza brachyantha. Proteins placed by automatic annotation (unreviewed entries).

Sub-pathway: (R)-mevalonate from acetyl-CoA
Step 2 of 3: hydroxymethylglutaryl-CoA synthase (EC 2.3.3.10). Genes: A6MCZ3, OB03G11420 (J3LJB6), OB08G29170 (J3MUY6), LOC102713572 (J3MZB4)
  acetoacetyl-CoA + acetyl-CoA + H2O = (3S)-3-hydroxy-3-methylglutaryl-CoA + CoA + H(+) [RHEA:10188]
Step 3 of 3: hydroxymethylglutaryl-CoA reductase (NADPH) (EC 1.1.1.34). Genes: OB02G37200 (J3LGF3), OB09G21500 (J3MYS1)
  (R)-mevalonate + 2 NADP(+) + CoA = (3S)-3-hydroxy-3-methylglutaryl-CoA + 2 NADPH + 2 H(+) [RHEA:15989]

Not placed at a step:
Other members. Genes: OB08G27120 (J3MUD1)

Pathway: (R)-mevalonate biosynthesis (metabolic intermediate biosynthesis) in Oryza brachyantha.
